MapMan bin: Cell cycle > mitosis and meiosis > meiotic recombination > DNA strand exchange > HOP2-MND1 presynaptic filament stabilization complex
Species: Galdieria sulphuraria
Database: MapMan bin assignment (Mercator4 X4, Ensembl Plants 39)
Identifier: 13.3.6.4.5
Parent bin: Cell cycle > mitosis and meiosis > meiotic recombination > DNA strand exchange
Child terms with annotated genes: Cell cycle > mitosis and meiosis > meiotic recombination > DNA strand exchange > HOP2-MND1 presynaptic filament stabilization complex > MND1 component (1); Cell cycle > mitosis and meiosis > meiotic recombination > DNA strand exchange > HOP2-MND1 presynaptic filament stabilization complex > HOP2 component (1)

Cell cycle > mitosis and meiosis > meiotic recombination > DNA strand exchange > HOP2-MND1 presynaptic filament stabilization complex > MND1 component (1):
Gasu_56010

Cell cycle > mitosis and meiosis > meiotic recombination > DNA strand exchange > HOP2-MND1 presynaptic filament stabilization complex > HOP2 component (1):
- Gasu_47380 (uncharacterized protein)
